Ubiquinone biosynthesis in Wolbachia pipientis

Class: Cofactor biosynthesis. Proteins placed by automatic annotation (unreviewed entries).

Member: 4-hydroxybenzoate polyprenyltransferase (EC 2.5.1.39). Genes: ubiA (BIY23_04700, A0A1E7QK44)
  all-trans-octaprenyl diphosphate + 4-hydroxybenzoate = 4-hydroxy-3-(all-trans-octaprenyl)benzoate + diphosphate [RHEA:27782]
Member: 2-methoxy-6-polyprenyl-1,4-benzoquinol methylase (EC 2.1.1.201); demethylmenaquinone methyltransferase (EC 2.1.1.163). Genes: ubiE (BIY23_01465, A0A1E7QL42)
  a 2-methoxy-6-(all-trans-polyprenyl)benzene-1,4-diol + S-adenosyl-L-methionine = a 5-methoxy-2-methyl-3-(all-trans-polyprenyl)benzene-1,4-diol + S-adenosyl-L-homocysteine + H(+) [RHEA:28286]
  a 2-demethylmenaquinol + S-adenosyl-L-methionine = a menaquinol + S-adenosyl-L-homocysteine + H(+) [RHEA:42640]
Member: 3-demethylubiquinol 3-O-methyltransferase (EC 2.1.1.64); 2-polyprenyl-6-hydroxyphenol methylase (EC 2.1.1.222). Genes: ubiG (BIY23_03030, A0A1E7QJT2)
  a 3-demethylubiquinol + S-adenosyl-L-methionine = a ubiquinol + S-adenosyl-L-homocysteine + H(+) [RHEA:44380]
  a 3-(all-trans-polyprenyl)benzene-1,2-diol + S-adenosyl-L-methionine = a 2-methoxy-6-(all-trans-polyprenyl)phenol + S-adenosyl-L-homocysteine + H(+) [RHEA:31411]
Member: 3-demethoxyubiquinol 3-hydroxylase (EC 1.14.99.60). Genes: coq7 (BIY23_02300, A0A1E7QJT1)
  a 5-methoxy-2-methyl-3-(all-trans-polyprenyl)benzene-1,4-diol + AH2 + O2 = a 3-demethylubiquinol + A + H2O [RHEA:50908]
Other members. Genes: BIY23_00655 (A0A1E7QKJ1), BIY23_01125 (A0A1E7QKR7)
